Valine, leucine and isoleucine biosynthesis in Acidovorax citrulli (strain AAC00-1)
Subsystem of Path2Models BMID000000140718, a genome-scale metabolic model of Acidovorax citrulli (strain AAC00-1). It holds 24 reactions and 33 genes.
The model assigns no subsystems; reactions are grouped by the KEGG pathway of their KEGG reaction, so a group may be only a fragment of its pathway. Arrows are two-way because the pipeline did not curate directions.

reaction | equation | compartment | EC | gene rule | PMID
MNXR15483_i: R03898 | H2O + citraconate(2-) <=> D-erythro-3-methylmalate(2-) | intracellular | 4.2.1.35 | Aave_1222 or Aave_1223 | -
MNXR14719_i: (2R,3S)-3-methylmalate:NAD+ oxidoreductase | NADH(2-) + CO(2) + 2-oxobutanoate <=> D-erythro-3-methylmalate(2-) + NAD(+) | intracellular | 1.1.1.85, 1.1.1.n5 | Aave_1221 | -
MNXR3132_i: 3-Isopropylmalate:NAD+ oxidoreductase | H(+) + NADH(2-) + (2S)-2-isopropyl-3-oxosuccinate(2-) <=> NAD(+) + (2R,3S)-3-isopropylmalate(2-) | intracellular | 1.1.1.85 | Aave_1221 or MetaCyc_GI5W_1225_MONOMER | -
MNXR3133_i: 3-Isopropylmalate hydro-lyase | (2R,3S)-3-isopropylmalate(2-) <=> 2-isopropylmaleate(2-) + H2O | intracellular | 4.2.1.33 | Aave_1222 or Aave_1223 or MetaCyc_GI5W_1226_MONOMER or MetaCyc_GI5W_1227_MONOMER | -
MNXR3134_i: 2-Isopropylmalate hydro-lyase | (2S)-2-isopropylmalate(2-) <=> 2-isopropylmaleate(2-) + H2O | intracellular | 4.2.1.33 | Aave_1222 or Aave_1223 or MetaCyc_GI5W_1226_MONOMER or MetaCyc_GI5W_1227_MONOMER | -
MNXR5732_i: L-leucine:NAD+ oxidoreductase (deaminating) | H(+) + NADH(2-) + NH4(+) + 4-methyl-2-oxopentanoate <=> L-leucine zwitterion + H2O + NAD(+) | intracellular | 1.4.1.9 | Aave_0264 | -
MNXR31792_i: L-Leucine:2-oxoglutarate aminotransferase | 4-methyl-2-oxopentanoate + L-glutamate <=> L-leucine zwitterion + 2-oxoglutarate | intracellular | 2.6.1.42, 2.6.1.6, 2.6.1.67 | Aave_0264 or MetaCyc_GI5W_264_MONOMER | -
MNXR32586_i: L-Valine:2-oxoglutarate aminotransferase | 3-methyl-2-oxobutanoate + L-glutamate <=> L-valine zwitterion + 2-oxoglutarate | intracellular | 2.6.1.42, 2.6.1.6 | Aave_0264 or Aave_1237 or MetaCyc_GI5W_264_MONOMER | -
MNXR31743_i: L-Isoleucine:2-oxoglutarate aminotransferase | 2-oxoglutarate + L-isoleucine zwitterion <=> (S)-3-methyl-2-oxovalerate + L-glutamate | intracellular | 2.6.1.42, 2.6.1.67 | Aave_0264 or MetaCyc_GI5W_264_MONOMER | -
MNXR1536_i: (R)-2,3-Dihydroxy-3-methylpentanoate hydro-lyase | H2O + (S)-3-methyl-2-oxovalerate <=> (2R,3R)-2,3-dihydroxy-3-methylpentanoate | intracellular | 4.2.1.9 | Aave_0754 or Aave_1506 or Aave_3759 or MetaCyc_GI5W_1521_MONOMER or MetaCyc_GI5W_3804_MONOMER | -
MNXR15892_i: (R)-2,3-Dihydroxy-3-methylpentanoate:NADP+ oxidoreductase (isomerizing) | H(+) + (R)-3-hydroxy-3-methyl-2-oxopentanoate + NADPH <=> (2R,3R)-2,3-dihydroxy-3-methylpentanoate + NADP(+) | intracellular | 1.1.1.86 | Aave_3110 | -
MNXR15675_i: (R)-2,3-Dihydroxy-3-methylbutanoate:NADP+ oxidoreductase (isomerizing) | H(+) + 3-hydroxy-3-methyl-2-oxobutanoate + NADPH <=> NADP(+) + 2,3-dihydroxy-3-methylbutanoate | intracellular | 1.1.1.86 | Aave_3110 | -
MNXR1535_i: 2,3-Dihydroxy-3-methylbutanoate hydro-lyase | 2,3-dihydroxy-3-methylbutanoate <=> H2O + 3-methyl-2-oxobutanoate | intracellular | 4.2.1.9 | Aave_0754 or Aave_1506 or Aave_3759 or MetaCyc_GI5W_1521_MONOMER or MetaCyc_GI5W_3804_MONOMER | -
MNXR3135_i: acetyl-CoA:3-methyl-2-oxobutanoate C-acetyltransferase (thioester-hydrolysing, carboxymethyl-forming) | H2O + acetyl-CoA(4-) + 3-methyl-2-oxobutanoate <=> H(+) + CoA + (2S)-2-isopropylmalate(2-) | intracellular | 2.3.3.13, 4.1.3.12 | Aave_0019 or Aave_3108 or MetaCyc_GI5W_19_MONOMER or MetaCyc_GI5W_3145_MONOMER | -
MNXR5342_i: L-Valine:pyruvate aminotransferase | 3-methyl-2-oxobutanoate + L-alanine zwitterion <=> L-valine zwitterion + pyruvate | intracellular | 2.6.1.66 | Aave_1237 or Aave_0264 | -
MNXR385_i: pyruvate:2-oxobutanoate acetaldehydetransferase (decarboxylating) | H(+) + 2-oxobutanoate + pyruvate <=> (S)-2-hydroxy-2-ethyl-3-oxobutanoate + CO(2) | intracellular | 2.2.1.6, 4.1.3.18 | Aave_2263 or Aave_3111 or Aave_3112 or MetaCyc_GI5W_2291_MONOMER or MetaCyc_GI5W_3148_MONOMER or MetaCyc_GI5W_3149_MONOMER | -
MNXR15893_i: (S)-2-Aceto-2-hydroxybutanoate:NADP+ oxidoreductase (isomerizing) | (S)-2-hydroxy-2-ethyl-3-oxobutanoate <=> (R)-3-hydroxy-3-methyl-2-oxopentanoate | intracellular | 1.1.1.86, 5.4.99.3 | Aave_3110 | -
MNXR392_i: pyruvate:pyruvate acetaldehydetransferase (decarboxylating) | H(+) + 2 pyruvate <=> CO(2) + 2-acetyllactate | intracellular | 2.2.1.6, 4.1.3.18 | Aave_2263 or Aave_3111 or Aave_3112 or MetaCyc_GI5W_2291_MONOMER or MetaCyc_GI5W_3148_MONOMER or MetaCyc_GI5W_3149_MONOMER | -
MNXR6714_i: 2-Acetolactate methylmutase | 3-hydroxy-3-methyl-2-oxobutanoate <=> 2-acetyllactate | intracellular | 1.1.1.86, 5.4.99.3 | Aave_3110 | -
MNXR3962_i: R01652 | H(+) + (2S)-2-isopropyl-3-oxosuccinate(2-) <=> CO(2) + 4-methyl-2-oxopentanoate | intracellular | 1.1.1.85 | Aave_1221 | -
MNXR14818_i: L-Valine:NAD+ oxidoreductase(deaminating) | H(+) + NADH(2-) + NH4(+) + 3-methyl-2-oxobutanoate <=> L-valine zwitterion + H2O + NAD(+) | intracellular | 1.4.1.23, 1.4.1.9 | Aave_0264 or Aave_1237 | -
MNXR14982_i: L-Isoleucine:NAD+ oxidoreductase(deaminating) | H2O + L-isoleucine zwitterion + NAD(+) <=> H(+) + NADH(2-) + NH4(+) + (S)-3-methyl-2-oxovalerate | intracellular | 1.4.1.9 | Aave_0264 | -
MNXR5058_i: L-threonine ammonia-lyase (2-oxobutanoate-forming) | NH4(+) + 2-oxobutanoate <=> L-threonine zwitterion | intracellular | 4.3.1.19 | Aave_0142 or Aave_0929 or Aave_3217 or Aave_3768 or Aave_4441 or MetaCyc_GI5W_142_MONOMER or MetaCyc_GI5W_933_MONOMER or MetaCyc_GI5W_3814_MONOMER | -
MNXR7636_i: (R)-2-Methylmalate hydro-lyase | H2O + citraconate(2-) <=> D-citramalate(2-) | intracellular | 4.2.1.35 | Aave_1222 or Aave_1223 | -

Genes: Aave_0142, Aave_0929, Aave_3217, Aave_3768, Aave_4441, MetaCyc_GI5W_142_MONOMER, MetaCyc_GI5W_933_MONOMER, MetaCyc_GI5W_3814_MONOMER, Aave_0264, Aave_1237, MetaCyc_GI5W_264_MONOMER, Aave_1222, Aave_1223, Aave_1221, Aave_3110, MetaCyc_GI5W_1226_MONOMER, MetaCyc_GI5W_1227_MONOMER, MetaCyc_GI5W_1225_MONOMER, Aave_0019, Aave_3108, MetaCyc_GI5W_19_MONOMER, MetaCyc_GI5W_3145_MONOMER, Aave_0754, Aave_1506, Aave_3759, MetaCyc_GI5W_1521_MONOMER, MetaCyc_GI5W_3804_MONOMER, Aave_2263, Aave_3111, Aave_3112, MetaCyc_GI5W_2291_MONOMER, MetaCyc_GI5W_3148_MONOMER, MetaCyc_GI5W_3149_MONOMER